1-butanol autotrophic biosynthesis (engineered) in Ectocarpus subulatus
Subsystem of phaeogem Ectocarpus subulatus, a genome-scale metabolic model of Ectocarpus subulatus. It holds 5 reactions and 53 genes.

1. phosphopyruvate hydratase (2PGADEHYDRAT-RXN)
   2-phospho-D-glycerate <=> phosphoenolpyruvate + H2O  (cytosol)
   Genes: (EsuBft1364_5) or (EsuBft1187_5) or (EsuBft48_16) or (EsuBft1187_5 and EsuBft1364_4) or (EsuBft414_3) or (EsuBft414_5) or (EsuBft4159_2) or (EsuBft1187_6) or (EsuBft414_7) or (EsuBft414_6) or (EsuBft414_4) or (EsuBft693_2) or (EsuBft414_2)

2. ATP:pyruvate O2-phosphotransferase (PEPDEPHOS-RXN)
   H+ + phosphoenolpyruvate + ADP => pyruvate + ATP  (cytosol)
   Genes: (EsuBft153_14) or (EsuBft662_2) or (EsuBft1972_7) or (EsuBft719_24) or (EsuBft153_15) or (EsuBft153_16) or (EsuBft153_14 and EsuBft153_15)

3. pyruvate:NAD+ 2-oxidoreductase (CoA-acetylating) (PYRUVDEH-RXN)
   pyruvate + NAD+ + CoA => acetyl-CoA + CO2 + NADH  (cytosol)
   Genes: (EsuBft34_43) or (EsuBft89_11) or (EsuBft83_8) or (EsuBft486_13)

4. phosphoglycerate mutase (3PGAREARR-RXN)
   2-phospho-D-glycerate <=> 3-phospho-D-glycerate  (cytosol)
   Genes: (EsuBft34_24) or (EsuBft320_13) or (EsuBft815_5) or (EsuBft119_6) or (EsuBft1108_3) or (EsuBft274_6) or (EsuBft271_7) or (EsuBft1332_4) or (EsuBft865_2) or (EsuBft34_25) or (EsuBft80_16) or (EsuBft220_11) or (EsuBft274_7)

5. ATP:3-phospho-D-glycerate 1-phosphotransferase (PHOSGLYPHOS-RXN)
   3-phospho-D-glycerate + ATP <=> 3-phospho-D-glyceroyl phosphate + ADP  (cytosol)
   Genes: (EsuBft128_8) or (EsuBft298_12) or (EsuBft128_28) or (EsuBft985_5) or (EsuBft1529_5) or (EsuBft137_16) or (EsuBft128_30) or (EsuBft100_7) or (EsuBft128_28 and EsuBft128_29) or (EsuBft128_28 and EsuBft128_29 and EsuBft128_30) or (EsuBft37_30) or (EsuBft1327_3) or (EsuBft1327_3 and EsuBft100_7 and EsuBft151_2) or (EsuBft37_30 and EsuBft1529_5) or (EsuBft151_2) or (EsuBft37_31) or (EsuBft37_32) or (EsuBft37_34) or (EsuBft37_33) or (EsuBft1327_4)

Genes: EsuBft1364_5, EsuBft1187_5, EsuBft48_16, EsuBft1364_4, EsuBft414_3, EsuBft414_5, EsuBft4159_2, EsuBft1187_6, EsuBft414_7, EsuBft414_6, EsuBft414_4, EsuBft693_2, EsuBft414_2, EsuBft34_24, EsuBft320_13, EsuBft815_5, EsuBft119_6, EsuBft1108_3, EsuBft274_6, EsuBft271_7, EsuBft1332_4, EsuBft865_2, EsuBft34_25, EsuBft80_16, EsuBft220_11, EsuBft274_7, EsuBft153_14, EsuBft662_2, EsuBft1972_7, EsuBft719_24, EsuBft153_15, EsuBft153_16, EsuBft128_8, EsuBft298_12, EsuBft128_28, EsuBft985_5, EsuBft1529_5, EsuBft137_16, EsuBft128_30, EsuBft100_7, EsuBft128_29, EsuBft37_30, EsuBft1327_3, EsuBft151_2, EsuBft37_31, EsuBft37_32, EsuBft37_34, EsuBft37_33, EsuBft1327_4, EsuBft34_43, EsuBft89_11, EsuBft83_8, EsuBft486_13